IMP biosynthesis via de novo pathway in Allocoleopsis franciscana PCC 7113

Class: Purine metabolism. Proteins placed by automatic annotation (unreviewed entries).

Sub-pathway: IMP from 5-formamido-1-(5-phospho-D-ribosyl)imidazole-4-carboxamide
Step 1 of 1: IMP cyclohydrolase (EC 3.5.4.10); phosphoribosylaminoimidazolecarboxamide formyltransferase (EC 2.1.2.3). Genes: purH (Mic7113_0742, K9WA70)
  IMP + H2O = 5-formamido-1-(5-phospho-D-ribosyl)imidazole-4-carboxamide [RHEA:18445]
  (6R)-10-formyltetrahydrofolate + 5-amino-1-(5-phospho-beta-D-ribosyl)imidazole-4-carboxamide = 5-formamido-1-(5-phospho-D-ribosyl)imidazole-4-carboxamide + (6S)-5,6,7,8-tetrahydrofolate [RHEA:22192]

Sub-pathway: N(1)-(5-phospho-D-ribosyl)glycinamide from 5-phospho-alpha-D-ribose 1-diphosphate
Step 1 of 2: amidophosphoribosyltransferase (EC 2.4.2.14). Genes: purF (Mic7113_2859, K9WEL4)
  5-phospho-beta-D-ribosylamine + L-glutamate + diphosphate = 5-phospho-alpha-D-ribose 1-diphosphate + L-glutamine + H2O [RHEA:14905]
Step 2 of 2: phosphoribosylamine--glycine ligase (EC 6.3.4.13). Genes: purD (Mic7113_6200, K9WQF8)
  5-phospho-beta-D-ribosylamine + glycine + ATP = N(1)-(5-phospho-beta-D-ribosyl)glycinamide + ADP + phosphate + H(+) [RHEA:17453]

Sub-pathway: N(2)-formyl-N(1)-(5-phospho-D-ribosyl)glycinamide from N(1)-(5-phospho-D-ribosyl)glycinamide (10-formyl THF route)
Step 1 of 1: phosphoribosylglycinamide formyltransferase 1 (EC 2.1.2.2). Genes: purN (Mic7113_3255, K9WFJ7)
  N(1)-(5-phospho-beta-D-ribosyl)glycinamide + (6R)-10-formyltetrahydrofolate = N(2)-formyl-N(1)-(5-phospho-beta-D-ribosyl)glycinamide + (6S)-5,6,7,8-tetrahydrofolate + H(+) [RHEA:15053]

Sub-pathway: N(2)-formyl-N(1)-(5-phospho-D-ribosyl)glycinamide from N(1)-(5-phospho-D-ribosyl)glycinamide (formate route)
Step 1 of 1: phosphoribosylglycinamide formyltransferase 2 (EC 6.3.1.21). Genes: purT (Mic7113_5203, K9WMS4)
  N(1)-(5-phospho-beta-D-ribosyl)glycinamide + formate + ATP = N(2)-formyl-N(1)-(5-phospho-beta-D-ribosyl)glycinamide + ADP + phosphate + H(+) [RHEA:24829]

Sub-pathway: 5-amino-1-(5-phospho-D-ribosyl)imidazole from N(2)-formyl-N(1)-(5-phospho-D-ribosyl)glycinamide
Step 1 of 2: phosphoribosylformylglycinamidine synthase (EC 6.3.5.3). Genes: purS (Mic7113_1342, K9WBP0), purL (Mic7113_2860, K9WFU7)
  N(2)-formyl-N(1)-(5-phospho-beta-D-ribosyl)glycinamide + L-glutamine + ATP + H2O = 2-formamido-N(1)-(5-O-phospho-beta-D-ribosyl)acetamidine + L-glutamate + ADP + phosphate + H(+) [RHEA:17129]
Step 1 of 2: phosphoribosylformylglycinamidine synthase (EC 6.3.5.3); glutaminase (EC 3.5.1.2). Genes: purQ (Mic7113_1343, K9WCH9)
  N(2)-formyl-N(1)-(5-phospho-beta-D-ribosyl)glycinamide + L-glutamine + ATP + H2O = 2-formamido-N(1)-(5-O-phospho-beta-D-ribosyl)acetamidine + L-glutamate + ADP + phosphate + H(+) [RHEA:17129]
  L-glutamine + H2O = L-glutamate + NH4(+) [RHEA:15889]
Step 2 of 2: phosphoribosylformylglycinamidine cyclo-ligase (EC 6.3.3.1). Genes: purM (Mic7113_0471, K9W7M2)
  2-formamido-N(1)-(5-O-phospho-beta-D-ribosyl)acetamidine + ATP = 5-amino-1-(5-phospho-beta-D-ribosyl)imidazole + ADP + phosphate + H(+) [RHEA:23032]

Sub-pathway: 5-amino-1-(5-phospho-D-ribosyl)imidazole-4-carboxylate from 5-amino-1-(5-phospho-D-ribosyl)imidazole (N5-CAIR route)
Step 1 of 2: 5-(carboxyamino)imidazole ribonucleotide synthase (EC 6.3.4.18). Genes: purK (Mic7113_1178, K9WBE4)
  5-amino-1-(5-phospho-beta-D-ribosyl)imidazole + hydrogencarbonate + ATP = 5-carboxyamino-1-(5-phospho-D-ribosyl)imidazole + ADP + phosphate + 2 H(+) [RHEA:19317]
Step 2 of 2: 5-(carboxyamino)imidazole ribonucleotide mutase (EC 5.4.99.18). Genes: purE (Mic7113_5006, K9WMB7)
  5-carboxyamino-1-(5-phospho-D-ribosyl)imidazole + H(+) = 5-amino-1-(5-phospho-D-ribosyl)imidazole-4-carboxylate [RHEA:13193]

Sub-pathway: 5-amino-1-(5-phospho-D-ribosyl)imidazole-4-carboxamide from 5-amino-1-(5-phospho-D-ribosyl)imidazole-4-carboxylate
Step 1 of 2: phosphoribosylaminoimidazolesuccinocarboxamide synthase (EC 6.3.2.6). Genes: Mic7113_5210 (K9WKZ5)
  5-amino-1-(5-phospho-D-ribosyl)imidazole-4-carboxylate + L-aspartate + ATP = (2S)-2-[5-amino-1-(5-phospho-beta-D-ribosyl)imidazole-4-carboxamido]succinate + ADP + phosphate + 2 H(+) [RHEA:22628]
Step 2 of 2: adenylosuccinate lyase (EC 4.3.2.2). Genes: Mic7113_1462 (K9WAS5)
  (2S)-2-[5-amino-1-(5-phospho-beta-D-ribosyl)imidazole-4-carboxamido]succinate = 5-amino-1-(5-phospho-beta-D-ribosyl)imidazole-4-carboxamide + fumarate [RHEA:23920]
  N(6)-(1,2-dicarboxyethyl)-AMP = fumarate + AMP [RHEA:16853]

Sub-pathway: formate from 10-formyl-5,6,7,8-tetrahydrofolate
Step 1 of 1: formyltetrahydrofolate deformylase (EC 3.5.1.10). Genes: purU (Mic7113_0064, K9W6K3)
  (6R)-10-formyltetrahydrofolate + H2O = (6S)-5,6,7,8-tetrahydrofolate + formate + H(+) [RHEA:19833]
